Organism: Schrenkiella parvula
Source: MapMan bin assignment (PLAZA 5.0)

Genes assigned to this bin (1):
- Sp1g14750

MapMan bin: Protein biosynthesis > mRNA quality control > Exon Junction complex (EJC) > peripheral components > component RNPS1
Identifier: 17.3.1.2.1
Parent bin: Protein biosynthesis > mRNA quality control > Exon Junction complex (EJC) > peripheral components
